Organism: [Bacteroides] pectinophilus ATCC 43243. Proteins placed by automatic annotation (unreviewed entries).

Sub-pathway: (S)-tetrahydrodipicolinate from L-aspartate
Step 1 of 4: aspartate kinase (EC 2.7.2.4). Genes: BACPEC_00170 (B7ANB7)
  L-aspartate + ATP = 4-phospho-L-aspartate + ADP [RHEA:23776]
Step 3 of 4: 4-hydroxy-tetrahydrodipicolinate synthase (EC 4.3.3.7). Genes: dapA (BACPEC_01935, B7AS80)
  L-aspartate 4-semialdehyde + pyruvate = (2S,4S)-4-hydroxy-2,3,4,5-tetrahydrodipicolinate + H2O + H(+) [RHEA:34171]
Step 4 of 4: 4-hydroxy-tetrahydrodipicolinate reductase (EC 1.17.1.8). Genes: dapB (BACPEC_01936, B7AS81)
  (S)-2,3,4,5-tetrahydrodipicolinate + NADP(+) + H2O = (2S,4S)-4-hydroxy-2,3,4,5-tetrahydrodipicolinate + NADPH + H(+) [RHEA:35331]
  (S)-2,3,4,5-tetrahydrodipicolinate + NAD(+) + H2O = (2S,4S)-4-hydroxy-2,3,4,5-tetrahydrodipicolinate + NADH + H(+) [RHEA:35323]

Sub-pathway: LL-2,6-diaminopimelate from (S)-tetrahydrodipicolinate (aminotransferase route)
Step 1 of 1: LL-diaminopimelate aminotransferase (EC 2.6.1.83). Genes: BACPEC_01966 (B7ASB1)
  (2S,6S)-2,6-diaminopimelate + 2-oxoglutarate = (S)-2,3,4,5-tetrahydrodipicolinate + L-glutamate + H2O + H(+) [RHEA:23988]

Sub-pathway: DL-2,6-diaminopimelate from LL-2,6-diaminopimelate
Step 1 of 1: diaminopimelate epimerase (EC 5.1.1.7). Genes: dapF (BACPEC_01964, B7ASA9)
  (2S,6S)-2,6-diaminopimelate = meso-2,6-diaminopimelate [RHEA:15393]

Pathway: L-lysine biosynthesis via DAP pathway (amino-acid biosynthesis) in [Bacteroides] pectinophilus ATCC 43243.
